D3ZGM3
Organism: Rattus norvegicus (translated from human by orthology)
Evidence: text mining, prediction, high-throughput screens or automatic expansion of pathway diagrams; not curated as such by hand
Identifier: D3ZGM3

Text-mined or predicted regulation:
- Phosphorylation at Tyr393 by Lck [KEA, NCI-PID; PMID 17570479, 11847100, 16076903, 16787943]; Blk [NCI-PID; PMID 11847100, 16076903, 16787943]; A0A8J8XNH3 [NCI-PID; PMID 11847100, 16076903, 16787943]; Fgr [NCI-PID; PMID 11847100, 16076903, 16787943]; Plcg1 [NCI-PID; PMID 12652307]; Abi1 [REACH; PMID 23740246]; Hp [Sparser; PMID 30704478]; Insr [KEA; PMID 17570479]